One subsystem of EMBL GEMs Niastella vici DJ57, a genome-scale metabolic model of Niastella vici DJ57: 129 reactions and 23 genes.
The model file names no subsystems; reactions are grouped by the subsystem or pathway that their identifiers have in BiGG, VMH, KEGG or MetaCyc, so a group may be only a fragment of its pathway.

1. Acyl-(acyl carrier protein):phosphate acyltransferase (C12:0)
   Dodecanoyl-ACP (n-C12:0ACP) + H+ + Phosphate -> Acyl carrier protein + Dodecanoly-phosphate (n-C12:0)  (cytosol)
   Genes: WP_081148024.1

2. Acyl-phosphate:glycerol-3-phosphate acyltransferase (C12:0)
   Dodecanoly-phosphate (n-C12:0) + Glycerol 3-phosphate -> 1-dodecanoyl-sn-glycerol 3-phosphate + H+ + Phosphate  (cytosol)
   Genes: WP_081155269.1

3. 1-tetradecanoyl-sn-glycerol 3-phosphate O-acyltransferase (n-C12:0), EC 2.3.1.51
   1-dodecanoyl-sn-glycerol 3-phosphate + Dodecanoyl-ACP (n-C12:0ACP) -> Acyl carrier protein + 1,2-didodecanoyl-sn-glycerol 3-phosphate  (cytosol)
   Genes: WP_081155720.1

4. CDP-diacylglycerol synthetase (n-C12:0), EC 2.7.7.41
   CTP + H+ + 1,2-didodecanoyl-sn-glycerol 3-phosphate -> CDP-1,2-didodecanoylglycerol + Diphosphate  (cytosol)
   Genes: WP_081144721.1 or WP_081147497.1 or WP_081152355.1

5. Phosphatidylglycerol synthase (n-C12:0), EC 2.7.8.5
   CDP-1,2-didodecanoylglycerol + Glycerol 3-phosphate -> CMP + H+ + Phosphatidylglycerophosphate (didodecanoyl, n-C12:0)  (cytosol)

6. Phosphatidylglycerol phosphate phosphatase (n-C14:0), EC 3.1.3.27
   H2O + Phosphatidylglycerophosphate (didodecanoyl, n-C12:0) -> Phosphatidylglycerol (didodecanoyl, n-C12:0) + Phosphate  (cytosol)
   Genes: WP_081146074.1 or WP_081156155.1

7. Phosphatidylserine syntase (n-C12:0), EC 2.7.8.8
   CDP-1,2-didodecanoylglycerol + L-Serine -> CMP + H+ + Phosphatidylserine (didodecanoyl, n-C12:0)  (cytosol)
   Genes: WP_081147105.1

8. Phosphatidylserine decarboxylase (n-C12:0), EC 4.1.1.65
   H+ + Phosphatidylserine (didodecanoyl, n-C12:0) -> CO2 + Phosphatidylethanolamine (didodecanoyl, n-C12:0)  (cytosol)
   Genes: WP_081144719.1

9. Acylphosphatase (C12:0)
   Dodecanoly-phosphate (n-C12:0) + H2O -> Dodecanoate (n-C12:0) + 2 H+ + Phosphate  (cytosol)
   Genes: WP_081147869.1

10. Acyl-(acyl carrier protein):phosphate acyltransferase (C14:0)
   H+ + Myristoyl-ACP (n-C14:0ACP) + Phosphate -> Acyl carrier protein + Tetradecanoyl-phosphate (n-C14:0)  (cytosol)
   Genes: WP_081148024.1

11. Acyl-phosphate:glycerol-3-phosphate acyltransferase (C14:0)
   Glycerol 3-phosphate + Tetradecanoyl-phosphate (n-C14:0) -> 1-tetradecanoyl-sn-glycerol 3-phosphate + H+ + Phosphate  (cytosol)
   Genes: WP_081155269.1

12. 1-tetradecanoyl-sn-glycerol 3-phosphate O-acyltransferase (n-C14:0), EC 2.3.1.51
   1-tetradecanoyl-sn-glycerol 3-phosphate + Myristoyl-ACP (n-C14:0ACP) -> Acyl carrier protein + 1,2-ditetradecanoyl-sn-glycerol 3-phosphate  (cytosol)

13. CDP-diacylglycerol synthetase (n-C14:0), EC 2.7.7.41
   CTP + H+ + 1,2-ditetradecanoyl-sn-glycerol 3-phosphate -> CDP-1,2-ditetradecanoylglycerol + Diphosphate  (cytosol)
   Genes: WP_081144721.1 or WP_081147497.1 or WP_081152355.1

14. Phosphatidylglycerol synthase (n-C14:0)
   CDP-1,2-ditetradecanoylglycerol + Glycerol 3-phosphate -> CMP + H+ + Phosphatidylglycerophosphate (ditetradecanoyl, n-C14:0)  (cytosol)

15. Phosphatidylglycerol phosphate phosphatase (n-C14:0)
   H2O + Phosphatidylglycerophosphate (ditetradecanoyl, n-C14:0) -> Phosphatidylglycerol (ditetradecanoyl, n-C14:0) + Phosphate  (cytosol)
   Genes: WP_081146074.1

16. Phosphatidylserine syntase (n-C14:0)
   CDP-1,2-ditetradecanoylglycerol + L-Serine -> CMP + H+ + Phosphatidylserine (ditetradecanoyl, n-C14:0)  (cytosol)
   Genes: WP_081147105.1

17. Phosphatidylserine decarboxylase (n-C14:0)
   H+ + Phosphatidylserine (ditetradecanoyl, n-C14:0) -> CO2 + Phosphatidylethanolamine (ditetradecanoyl, n-C14:0)  (cytosol)
   Genes: WP_081144719.1

18. Acylphosphatase (C14:0)
   H2O + Tetradecanoyl-phosphate (n-C14:0) -> 2 H+ + Phosphate + Tetradecanoate (n-C14:0)  (cytosol)
   Genes: WP_081147869.1

19. Acyl-(acyl carrier protein):phosphate acyltransferase (C14:1)
   H+ + Phosphate + Cis-tetradec-7-enoyl-[acyl-carrier protein] (n-C14:1) -> Acyl carrier protein + Tetradecanoyl-phosphate (n-C14:1)  (cytosol)
   Genes: WP_081148024.1

20. Acyl-phosphate:glycerol-3-phosphate acyltransferase (C14:1)
   Glycerol 3-phosphate + Tetradecanoyl-phosphate (n-C14:1) -> 1-tetradec-7-enoyl-sn-glycerol 3-phosphate + H+ + Phosphate  (cytosol)
   Genes: WP_081155269.1

21. 1-tetradec-7-enoyl-sn-glycerol 3-phosphate O-acyltransferase (n-C14:1), EC 2.3.1.51
   1-tetradec-7-enoyl-sn-glycerol 3-phosphate + Cis-tetradec-7-enoyl-[acyl-carrier protein] (n-C14:1) -> Acyl carrier protein + 1,2-ditetradec-7-enoyl-sn-glycerol 3-phosphate  (cytosol)

22. CDP-diacylglycerol synthetase (n-C14:1), EC 2.7.7.41
   CTP + H+ + 1,2-ditetradec-7-enoyl-sn-glycerol 3-phosphate -> CDP-1,2-ditetradec-7-enoylglycerol + Diphosphate  (cytosol)
   Genes: WP_081144721.1 or WP_081147497.1

23. Phosphatidylglycerol synthase (n-C14:1)
   CDP-1,2-ditetradec-7-enoylglycerol + Glycerol 3-phosphate -> CMP + H+ + Phosphatidylglycerophosphate (ditetradec-7-enoyl, n-C14:1)  (cytosol)

24. Phosphatidylglycerol phosphate phosphatase (n-C14:1)
   H2O + Phosphatidylglycerophosphate (ditetradec-7-enoyl, n-C14:1) -> Phosphatidylglycerol (ditetradec-7-enoyl, n-C14:1) + Phosphate  (cytosol)
   Genes: WP_081146074.1

25. Phosphatidylserine syntase (n-C14:1)
   CDP-1,2-ditetradec-7-enoylglycerol + L-Serine -> CMP + H+ + Phosphatidylserine (ditetradec-7-enoyl, n-C14:1)  (cytosol)

26. Phosphatidylserine decarboxylase (n-C14:1)
   H+ + Phosphatidylserine (ditetradec-7-enoyl, n-C14:1) -> CO2 + Phosphatidylethanolamine (ditetradec-7-enoyl, n-C14:1)  (cytosol)
   Genes: WP_081144719.1

27. Phosphatidate phosphatase (n-C14:1)
   H2O + 1,2-ditetradec-7-enoyl-sn-glycerol 3-phosphate -> 1,2-Diacyl-sn-glycerol (ditetradec-7-enoyl, n-C14:1) + Phosphate  (cytosol)

28. Diacylglycerol kinase (n-C14:1)
   1,2-Diacyl-sn-glycerol (ditetradec-7-enoyl, n-C14:1) + ATP -> ADP + H+ + 1,2-ditetradec-7-enoyl-sn-glycerol 3-phosphate  (cytosol)
   Genes: WP_081155357.1

29. Acyl-(acyl carrier protein):phosphate acyltransferase (C16:0)
   H+ + Palmitoyl-ACP (n-C16:0ACP) + Phosphate -> Acyl carrier protein + Hexadecanoyl-phosphate (n-C16:0)  (cytosol)
   Genes: WP_081148024.1

30. Acyl-phosphate:glycerol-3-phosphate acyltransferase (C16:0)
   Glycerol 3-phosphate + Hexadecanoyl-phosphate (n-C16:0) -> 1-hexadecanoyl-sn-glycerol 3-phosphate + H+ + Phosphate  (cytosol)
   Genes: WP_081155269.1

31. 1-hexadecanoyl-sn-glycerol 3-phosphate O-acyltransferase (n-C16:0), EC 2.3.1.51
   1-hexadecanoyl-sn-glycerol 3-phosphate + Palmitoyl-ACP (n-C16:0ACP) -> Acyl carrier protein + 1,2-dihexadecanoyl-sn-glycerol 3-phosphate  (cytosol)
   Genes: WP_081153083.1 or WP_081155720.1

32. CDP-diacylglycerol synthetase (n-C16:0), EC 2.7.7.41
   CTP + H+ + 1,2-dihexadecanoyl-sn-glycerol 3-phosphate -> CDP-1,2-dihexadecanoylglycerol + Diphosphate  (cytosol)
   Genes: WP_081144721.1 or WP_081147497.1 or WP_081152355.1

33. CDPPT160
   CDP-1,2-dihexadecanoylglycerol + Myo-Inositol -> CMP + H+ + Phosphatidyl 1D myo inositol  (cytosol)
   Genes: WP_081156157.1

34. Phosphatidylglycerol synthase (n-C16:0), EC 2.7.8.5
   CDP-1,2-dihexadecanoylglycerol + Glycerol 3-phosphate -> CMP + H+ + Phosphatidylglycerophosphate (dihexadecanoyl, n-C16:0)  (cytosol)
   Genes: WP_081146075.1

35. Phosphatidylglycerol phosphate phosphatase (n-C16:0), EC 3.1.3.27
   H2O + Phosphatidylglycerophosphate (dihexadecanoyl, n-C16:0) -> Phosphatidylglycerol (dihexadecanoyl, n-C16:0) + Phosphate  (cytosol)
   Genes: WP_081146074.1 or WP_081156155.1

36. Phosphatidylserine syntase (n-C16:0), EC 2.7.8.8
   CDP-1,2-dihexadecanoylglycerol + L-Serine -> CMP + H+ + Phosphatidylserine (dihexadecanoyl, n-C16:0)  (cytosol)
   Genes: WP_081147105.1

37. Phosphatidylserine decarboxylase (n-C16:0), EC 4.1.1.65
   H+ + Phosphatidylserine (dihexadecanoyl, n-C16:0) -> CO2 + Phosphatidylethanolamine (dihexadecanoyl, n-C16:0)  (cytosol)
   Genes: WP_081144719.1

38. Phosphatidate phosphatase (n-C16:0), EC 3.1.3.4
   H2O + 1,2-dihexadecanoyl-sn-glycerol 3-phosphate -> 1,2-Diacyl-sn-glycerol (dihexadecanoyl, n-C16:0) + Phosphate  (cytosol)
   Genes: WP_081148454.1

39. Diacylglycerol kinase (n-C16:0), EC 2.7.1.107
   1,2-Diacyl-sn-glycerol (dihexadecanoyl, n-C16:0) + ATP -> ADP + H+ + 1,2-dihexadecanoyl-sn-glycerol 3-phosphate  (cytosol)
   Genes: WP_081146721.1 or WP_081155357.1

40. Acylphosphatase (C16:0)
   H2O + Hexadecanoyl-phosphate (n-C16:0) -> 2 H+ + Hexadecanoate (n-C16:0) + Phosphate  (cytosol)
   Genes: WP_081147869.1

41. Acyl-(acyl carrier protein):phosphate acyltransferase (C16:1)
   H+ + Cis-hexadec-9-enoyl-[acyl-carrier protein] (n-C16:1) + Phosphate -> Acyl carrier protein + Hexadecanoyl-phosphate (n-C16:1)  (cytosol)
   Genes: WP_081148024.1

42. Acyl-phosphate:glycerol-3-phosphate acyltransferase (C16:1)
   Glycerol 3-phosphate + Hexadecanoyl-phosphate (n-C16:1) -> 1-hexadec-9-enoyl-sn-glycerol 3-phosphate + H+ + Phosphate  (cytosol)
   Genes: WP_081155269.1

43. 1-hexadec-7-enoyl-sn-glycerol 3-phosphate O-acyltransferase (n-C16:1), EC 2.3.1.51
   1-hexadec-9-enoyl-sn-glycerol 3-phosphate + Cis-hexadec-9-enoyl-[acyl-carrier protein] (n-C16:1) -> Acyl carrier protein + 1,2-dihexadec-9-enoyl-sn-glycerol 3-phosphate  (cytosol)
   Genes: WP_081155720.1

44. CDP-diacylglycerol synthetase (n-C16:1), EC 2.7.7.41
   CTP + H+ + 1,2-dihexadec-9-enoyl-sn-glycerol 3-phosphate -> CDP-1,2-dihexadec-9-enoylglycerol + Diphosphate  (cytosol)
   Genes: WP_081144721.1 or WP_081147497.1 or WP_081152355.1

45. Phosphatidylglycerol synthase (n-C16:1), EC 2.7.8.5
   CDP-1,2-dihexadec-9-enoylglycerol + Glycerol 3-phosphate -> CMP + H+ + Phosphatidylglycerophosphate (dihexadec-9-enoyl, n-C16:1)  (cytosol)

46. Phosphatidylglycerol phosphate phosphatase (n-C16:1), EC 3.1.3.27
   H2O + Phosphatidylglycerophosphate (dihexadec-9-enoyl, n-C16:1) -> Phosphatidylglycerol (dihexadec-9-enoyl, n-C16:1) + Phosphate  (cytosol)
   Genes: WP_081146074.1 or WP_081156155.1

47. Phosphatidylserine syntase (n-C16:1), EC 2.7.8.8
   CDP-1,2-dihexadec-9-enoylglycerol + L-Serine -> CMP + H+ + Phosphatidylserine (dihexadec-9-enoyl, n-C16:1)  (cytosol)
   Genes: WP_081147105.1

48. Phosphatidylserine decarboxylase (n-C16:1), EC 4.1.1.65
   H+ + Phosphatidylserine (dihexadec-9-enoyl, n-C16:1) -> CO2 + Phosphatidylethanolamine (dihexadec-9enoyl, n-C16:1)  (cytosol)
   Genes: WP_081144719.1

49. Acylphosphatase (C16:1)
   H2O + Hexadecanoyl-phosphate (n-C16:1) -> 2 H+ + Hexadecenoate (n-C16:1) + Phosphate  (cytosol)
   Genes: WP_081147869.1

50. Acyl-(acyl carrier protein):phosphate acyltransferase (C18:0)
   H+ + Octadecanoyl-ACP (n-C18:0ACP) + Phosphate -> Acyl carrier protein + Octadecanoyl-phosphate (n-C18:0)  (cytosol)
   Genes: WP_081148024.1

51. Acyl-phosphate:glycerol-3-phosphate acyltransferase (C18:0)
   Glycerol 3-phosphate + Octadecanoyl-phosphate (n-C18:0) -> 1-octadecanoyl-sn-glycerol 3-phosphate + H+ + Phosphate  (cytosol)
   Genes: WP_081155269.1

52. 1-octadecanoyl-sn-glycerol 3-phosphate O-acyltransferase (n-C18:0), EC 2.3.1.51
   1-octadecanoyl-sn-glycerol 3-phosphate + Octadecanoyl-ACP (n-C18:0ACP) -> Acyl carrier protein + 1,2-dioctadecanoyl-sn-glycerol 3-phosphate  (cytosol)
   Genes: WP_081155720.1

53. CDP-diacylglycerol synthetase (n-C18:0), EC 2.7.7.41
   CTP + H+ + 1,2-dioctadecanoyl-sn-glycerol 3-phosphate -> CDP-1,2-dioctadecanoylglycerol + Diphosphate  (cytosol)
   Genes: WP_081144721.1 or WP_081147497.1 or WP_081152355.1

54. Phosphatidylglycerol synthase (n-C18:0), EC 2.7.8.5
   CDP-1,2-dioctadecanoylglycerol + Glycerol 3-phosphate -> CMP + H+ + Phosphatidylglycerophosphate (dioctadecanoyl, n-C18:0)  (cytosol)

55. Phosphatidylglycerol phosphate phosphatase (n-C18:0), EC 3.1.3.27
   H2O + Phosphatidylglycerophosphate (dioctadecanoyl, n-C18:0) -> Phosphatidylglycerol (dioctadecanoyl, n-C18:0) + Phosphate  (cytosol)
   Genes: WP_081146074.1 or WP_081156155.1

56. Phosphatidylserine syntase (n-C18:0), EC 2.7.8.8
   CDP-1,2-dioctadecanoylglycerol + L-Serine -> CMP + H+ + Phosphatidylserine (dioctadecanoyl, n-C18:0)  (cytosol)
   Genes: WP_081147105.1

57. Phosphatidylserine decarboxylase (n-C18:0), EC 4.1.1.65
   H+ + Phosphatidylserine (dioctadecanoyl, n-C18:0) -> CO2 + Phosphatidylethanolamine (dioctadecanoyl, n-C18:0)  (cytosol)
   Genes: WP_081144719.1

58. Acylphosphatase (C18:0)
   H2O + Octadecanoyl-phosphate (n-C18:0) -> 2 H+ + Octadecanoate (n-C18:0) + Phosphate  (cytosol)
   Genes: WP_081147869.1

59. Acyl-(acyl carrier protein):phosphate acyltransferase (C18:1)
   H+ + Cis-octadec-11-enoyl-[acyl-carrier protein] (n-C18:1) + Phosphate -> Acyl carrier protein + Octadecanoyl-phosphate (n-C18:1)  (cytosol)
   Genes: WP_081148024.1

60. Acyl-phosphate:glycerol-3-phosphate acyltransferase (C18:1)
   Glycerol 3-phosphate + Octadecanoyl-phosphate (n-C18:1) -> 1-octadec-11-enoyl-sn-glycerol 3-phosphate + H+ + Phosphate  (cytosol)
   Genes: WP_081155269.1

61. 1-octadec-7-enoyl-sn-glycerol 3-phosphate O-acyltransferase (n-C18:1), EC 2.3.1.51
   1-octadec-11-enoyl-sn-glycerol 3-phosphate + Cis-octadec-11-enoyl-[acyl-carrier protein] (n-C18:1) -> Acyl carrier protein + 1,2-dioctadec-11-enoyl-sn-glycerol 3-phosphate  (cytosol)
   Genes: WP_081155720.1

62. CDP-diacylglycerol synthetase (n-C18:1), EC 2.7.7.41
   CTP + H+ + 1,2-dioctadec-11-enoyl-sn-glycerol 3-phosphate -> CDP-1,2-dioctadec-11-enoylglycerol + Diphosphate  (cytosol)
   Genes: WP_081144721.1 or WP_081147497.1 or WP_081152355.1

63. Phosphatidylglycerol synthase (n-C18:1), EC 2.7.8.5
   CDP-1,2-dioctadec-11-enoylglycerol + Glycerol 3-phosphate -> CMP + H+ + Phosphatidylglycerophosphate (dioctadec-11-enoyl, n-C18:1)  (cytosol)

64. Phosphatidylglycerol phosphate phosphatase (n-C18:1), EC 3.1.3.27
   H2O + Phosphatidylglycerophosphate (dioctadec-11-enoyl, n-C18:1) -> Phosphatidylglycerol (dioctadec-11-enoyl, n-C18:1) + Phosphate  (cytosol)
   Genes: WP_081146074.1 or WP_081156155.1

65. Phosphatidylserine syntase (n-C18:1), EC 2.7.8.8
   CDP-1,2-dioctadec-11-enoylglycerol + L-Serine -> CMP + H+ + Phosphatidylserine (dioctadec-11-enoyl, n-C18:1)  (cytosol)
   Genes: WP_081147105.1

66. Phosphatidylserine decarboxylase (n-C18:1), EC 4.1.1.65
   H+ + Phosphatidylserine (dioctadec-11-enoyl, n-C18:1) -> CO2 + Phosphatidylethanolamine (dioctadec-11-enoyl, n-C18:1)  (cytosol)
   Genes: WP_081144719.1

67. Acylphosphatase (C18:1)
   H2O + Octadecanoyl-phosphate (n-C18:1) -> 2 H+ + Octadecenoate (n-C18:1) + Phosphate  (cytosol)
   Genes: WP_081147869.1

68. Diacylglycerol kinase (n-C18:0)
   1,2-Diacyl-sn-glycerol (dioctadecanoyl, n-C18:0) + ATP -> ADP + H+ + 1,2-dioctadecanoyl-sn-glycerol 3-phosphate  (cytosol)
   Genes: WP_081146721.1 or WP_081155357.1

69. Glycerophosphodiester phosphodiesterase (Glycerophosphoethanolamine), EC 3.1.4.46
   Sn-Glycero-3-phosphoethanolamine + H2O -> Ethanolamine + Glycerol 3-phosphate + H+  (cytosol)
   Genes: WP_081145194.1 or WP_081145971.1 or WP_081148170.1

70. Glycerol-3-phosphate acyltransferase (C12:0), EC 2.3.1.15
   Dodecanoyl-ACP (n-C12:0ACP) + Glycerol 3-phosphate -> 1-dodecanoyl-sn-glycerol 3-phosphate + Acyl carrier protein  (cytosol)
   Genes: WP_081148024.1

71. Glycerol-3-phosphate acyltransferase (C14:0), EC 2.3.1.15
   Glycerol 3-phosphate + Myristoyl-ACP (n-C14:0ACP) -> 1-tetradecanoyl-sn-glycerol 3-phosphate + Acyl carrier protein  (cytosol)
   Genes: WP_081148024.1

72. Glycerol-3-phosphate acyltransferase (C16:0), EC 2.3.1.15
   Glycerol 3-phosphate + Palmitoyl-ACP (n-C16:0ACP) -> 1-hexadecanoyl-sn-glycerol 3-phosphate + Acyl carrier protein  (cytosol)
   Genes: WP_081148024.1 or WP_081155269.1

73. Glycerol-3-phosphate acyltransferase (C16:1), EC 2.3.1.15
   Glycerol 3-phosphate + Cis-hexadec-9-enoyl-[acyl-carrier protein] (n-C16:1) -> 1-hexadec-9-enoyl-sn-glycerol 3-phosphate + Acyl carrier protein  (cytosol)
   Genes: WP_081148024.1 or WP_081155269.1

74. Glycerol-3-phosphate acyltransferase (C18:0), EC 2.3.1.15
   Glycerol 3-phosphate + Octadecanoyl-ACP (n-C18:0ACP) -> 1-octadecanoyl-sn-glycerol 3-phosphate + Acyl carrier protein  (cytosol)
   Genes: WP_081148024.1 or WP_081155269.1

75. Glycerol-3-phosphate acyltransferase (C18:1), EC 2.3.1.15
   Glycerol 3-phosphate + Cis-octadec-11-enoyl-[acyl-carrier protein] (n-C18:1) -> 1-octadec-11-enoyl-sn-glycerol 3-phosphate + Acyl carrier protein  (cytosol)
   Genes: WP_081148024.1 or WP_081155269.1

76. Glycerol-3-phosphate dehydrogenase (NAD), EC 1.1.1.94
   Glycerol 3-phosphate + NAD+ <-> Dihydroxyacetone phosphate + H+ + NADH  (cytosol)
   Genes: WP_081144523.1

77. Glycerophosphodiester phosphodiesterase (Glycerophosphoglycerol), EC 3.1.4.46
   Glycerophosphoglycerol + H2O -> Glycerol + Glycerol 3-phosphate + H+  (cytosol)
   Genes: WP_081145194.1 or WP_081145971.1 or WP_081148170.1

78. Phosphatidylglycerol phosphate phosphatase (periplasm, n-C14:0), EC 3.1.3.27
   H2O + Phosphatidylglycerophosphate (didodecanoyl, n-C12:0) -> Phosphatidylglycerol (didodecanoyl, n-C12:0) + Phosphate  (periplasm)
   Genes: WP_081146074.1 or WP_081156155.1

79. Cardiolipin synthase (periplasmic, n-C12:0)
   2 Phosphatidylglycerol (didodecanoyl, n-C12:0) <-> Cardiolipin (tetradodecanoyl, n-C12:0) + Glycerol  (periplasm)
   Genes: WP_081145414.1

80. Cardiolipin hydrolase (periplasm, n-C12:0)
   Cardiolipin (tetradodecanoyl, n-C12:0) + H2O -> H+ + 1,2-didodecanoyl-sn-glycerol 3-phosphate + Phosphatidylglycerol (didodecanoyl, n-C12:0)  (periplasm)

81. Phospholipase A2 (phosphatidate, n-C12:0) (periplasm), EC 3.1.1.4
   H2O + 1,2-didodecanoyl-sn-glycerol 3-phosphate -> 1-dodecanoyl-sn-glycerol 3-phosphate + Dodecanoate (n-C12:0) + H+  (periplasm)

82. Lysophospholipase L1 (2-acylglycerophosphotidate, n-C12:0) (periplasm), EC 3.1.1.5
   1-dodecanoyl-sn-glycerol 3-phosphate + H2O -> Dodecanoate (n-C12:0) + Glycerol 3-phosphate + H+  (periplasm)
   Genes: WP_081147811.1

83. Cardiolipin synthase (periplasmic, n-C14:0)
   2 Phosphatidylglycerol (ditetradecanoyl, n-C14:0) <-> Cardiolipin (tetratetradecanoyl, n-C14:0) + Glycerol  (periplasm)
   Genes: WP_081145414.1

84. Cardiolipin hydrolase (periplasm, n-C14:0)
   Cardiolipin (tetratetradecanoyl, n-C14:0) + H2O -> H+ + 1,2-ditetradecanoyl-sn-glycerol 3-phosphate + Phosphatidylglycerol (ditetradecanoyl, n-C14:0)  (periplasm)

85. Phospholipase A2 (phosphatidate, n-C14:0) (periplasm), EC 3.1.1.4
   H2O + 1,2-ditetradecanoyl-sn-glycerol 3-phosphate -> 1-tetradecanoyl-sn-glycerol 3-phosphate + H+ + Tetradecanoate (n-C14:0)  (periplasm)

86. Lysophospholipase L1 (2-acylglycerophosphotidate, n-C14:0) (periplasm), EC 3.1.1.5
   1-tetradecanoyl-sn-glycerol 3-phosphate + H2O -> Glycerol 3-phosphate + H+ + Tetradecanoate (n-C14:0)  (periplasm)
   Genes: WP_081147811.1

87. Cardiolipin synthase (periplasmic, n-C14:1)
   2 Phosphatidylglycerol (ditetradec-7-enoyl, n-C14:1) <-> Cardiolipin (tetratetradec-7-enoyl, n-C14:1) + Glycerol  (periplasm)
   Genes: WP_081145414.1

88. Cardiolipin hydrolase (periplasm, n-C14:1)
   Cardiolipin (tetratetradec-7-enoyl, n-C14:1) + H2O -> H+ + 1,2-ditetradec-7-enoyl-sn-glycerol 3-phosphate + Phosphatidylglycerol (ditetradec-7-enoyl, n-C14:1)  (periplasm)

89. Phospholipase A2 (phosphatidate, n-C14:1) (periplasm), EC 3.1.1.4
   H2O + 1,2-ditetradec-7-enoyl-sn-glycerol 3-phosphate -> 1-tetradec-7-enoyl-sn-glycerol 3-phosphate + H+ + Tetradecenoate (n-C14:1)  (periplasm)

90. Lysophospholipase L1 (2-acylglycerophosphotidate, n-C14:1) (periplasm), EC 3.1.1.5
   1-tetradec-7-enoyl-sn-glycerol 3-phosphate + H2O -> Glycerol 3-phosphate + H+ + Tetradecenoate (n-C14:1)  (periplasm)
   Genes: WP_081147811.1

91. Cardiolipin synthase (periplasmic, n-C16:0)
   2 Phosphatidylglycerol (dihexadecanoyl, n-C16:0) <-> Cardiolipin (tetrahexadecanoyl, n-C16:0) + Glycerol  (periplasm)
   Genes: WP_081145414.1

92. Cardiolipin hydrolase (periplasm, n-C16:0)
   Cardiolipin (tetrahexadecanoyl, n-C16:0) + H2O -> H+ + 1,2-dihexadecanoyl-sn-glycerol 3-phosphate + Phosphatidylglycerol (dihexadecanoyl, n-C16:0)  (periplasm)

93. Phospholipase A2 (phosphatidate, n-C16:0) (periplasm), EC 3.1.1.4
   H2O + 1,2-dihexadecanoyl-sn-glycerol 3-phosphate -> 1-hexadecanoyl-sn-glycerol 3-phosphate + H+ + Hexadecanoate (n-C16:0)  (periplasm)

94. Lysophospholipase L1 (2-acylglycerophosphotidate, n-C16:0) (periplasm), EC 3.1.1.5
   1-hexadecanoyl-sn-glycerol 3-phosphate + H2O -> Glycerol 3-phosphate + H+ + Hexadecanoate (n-C16:0)  (periplasm)
   Genes: WP_081147811.1

95. Phospholipase A2 (phosphatidylglycerol, n-C16:0) (periplasm)
   H2O + Phosphatidylglycerol (dihexadecanoyl, n-C16:0) -> 1-Acyl-sn-glycero-3-phosphoglycerol (n-C16:0) + H+ + Hexadecanoate (n-C16:0)  (periplasm)

96. Lysophospholipase L1 (2-acylglycerophosphoglycerol, n-C16:0) (periplasm)
   1-Acyl-sn-glycero-3-phosphoglycerol (n-C16:0) + H2O -> Glycerophosphoglycerol + H+ + Hexadecanoate (n-C16:0)  (periplasm)
   Genes: WP_081147811.1

97. Cardiolipin synthase (periplasmic, n-C16:1)
   2 Phosphatidylglycerol (dihexadec-9-enoyl, n-C16:1) <-> Cardiolipin (tetrahexadec-9-enoyl, n-C16:1) + Glycerol  (periplasm)
   Genes: WP_081145414.1

98. Cardiolipin hydrolase (periplasm, n-C16:1)
   Cardiolipin (tetrahexadec-9-enoyl, n-C16:1) + H2O -> H+ + 1,2-dihexadec-9-enoyl-sn-glycerol 3-phosphate + Phosphatidylglycerol (dihexadec-9-enoyl, n-C16:1)  (periplasm)

99. Phospholipase A2 (phosphatidate, n-C16:1) (periplasm)
   H2O + 1,2-dihexadec-9-enoyl-sn-glycerol 3-phosphate -> 1-hexadec-9-enoyl-sn-glycerol 3-phosphate + H+ + Hexadecenoate (n-C16:1)  (periplasm)

100. Lysophospholipase L1 (2-acylglycerophosphotidate, n-C16:1) (periplasm)
   1-hexadec-9-enoyl-sn-glycerol 3-phosphate + H2O -> Glycerol 3-phosphate + H+ + Hexadecenoate (n-C16:1)  (periplasm)
   Genes: WP_081147811.1

101. Cardiolipin synthase (periplasmic, n-C18:0)
   2 Phosphatidylglycerol (dioctadecanoyl, n-C18:0) <-> Cardiolipin (tetraoctadecanoyl, n-C18:0) + Glycerol  (periplasm)
   Genes: WP_081145414.1

102. Cardiolipin hydrolase (periplasm, n-C18:0)
   Cardiolipin (tetraoctadecanoyl, n-C18:0) + H2O -> H+ + 1,2-dioctadecanoyl-sn-glycerol 3-phosphate + Phosphatidylglycerol (dioctadecanoyl, n-C18:0)  (periplasm)

103. Phosphatidate phosphatase (periplasmic, n-C18:0)
   H2O + 1,2-dioctadecanoyl-sn-glycerol 3-phosphate -> 1,2-Diacyl-sn-glycerol (dioctadecanoyl, n-C18:0) + Phosphate  (periplasm)

104. Phospholipase A2 (phosphatidate, n-C18:0) (periplasm), EC 3.1.1.4
   H2O + 1,2-dioctadecanoyl-sn-glycerol 3-phosphate -> 1-octadecanoyl-sn-glycerol 3-phosphate + H+ + Octadecanoate (n-C18:0)  (periplasm)

105. Lysophospholipase L1 (2-acylglycerophosphotidate, n-C18:0) (periplasm), EC 3.1.1.5
   1-octadecanoyl-sn-glycerol 3-phosphate + H2O -> Glycerol 3-phosphate + H+ + Octadecanoate (n-C18:0)  (periplasm)
   Genes: WP_081147811.1

106. Cardiolipin synthase (periplasmic, n-C18:1)
   2 Phosphatidylglycerol (dioctadec-11-enoyl, n-C18:1) <-> Cardiolipin (tetraoctadec-11-enoyl, n-C18:1) + Glycerol  (periplasm)
   Genes: WP_081145414.1

107. Cardiolipin hydrolase (periplasm, n-C18:1)
   Cardiolipin (tetraoctadec-11-enoyl, n-C18:1) + H2O -> H+ + 1,2-dioctadec-11-enoyl-sn-glycerol 3-phosphate + Phosphatidylglycerol (dioctadec-11-enoyl, n-C18:1)  (periplasm)

108. Phospholipase A2 (phosphatidate, n-C18:1) (periplasm)
   H2O + 1,2-dioctadec-11-enoyl-sn-glycerol 3-phosphate -> 1-octadec-11-enoyl-sn-glycerol 3-phosphate + H+ + Octadecenoate (n-C18:1)  (periplasm)

109. Lysophospholipase L1 (2-acylglycerophosphotidate, n-C18:1) (periplasm)
   1-octadec-11-enoyl-sn-glycerol 3-phosphate + H2O -> Glycerol 3-phosphate + H+ + Octadecenoate (n-C18:1)  (periplasm)
   Genes: WP_081147811.1

110. Phosphatidylglycerol phosphate phosphatase (periplasm, n-C14:0)
   H2O + Phosphatidylglycerophosphate (ditetradecanoyl, n-C14:0) -> Phosphatidylglycerol (ditetradecanoyl, n-C14:0) + Phosphate  (periplasm)
   Genes: WP_081146074.1

111. Phosphatidylglycerol phosphate phosphatase (periplasm, n-C14:1)
   H2O + Phosphatidylglycerophosphate (ditetradec-7-enoyl, n-C14:1) -> Phosphatidylglycerol (ditetradec-7-enoyl, n-C14:1) + Phosphate  (periplasm)
   Genes: WP_081146074.1

112. Phosphatidylglycerol phosphate phosphatase (periplasm, n-C16:0), EC 3.1.3.27
   H2O + Phosphatidylglycerophosphate (dihexadecanoyl, n-C16:0) -> Phosphatidylglycerol (dihexadecanoyl, n-C16:0) + Phosphate  (periplasm)
   Genes: WP_081146074.1 or WP_081156155.1

113. Phosphatidylglycerol phosphate phosphatase (periplasm, n-C16:1), EC 3.1.3.27
   H2O + Phosphatidylglycerophosphate (dihexadec-9-enoyl, n-C16:1) -> Phosphatidylglycerol (dihexadec-9-enoyl, n-C16:1) + Phosphate  (periplasm)
   Genes: WP_081146074.1 or WP_081156155.1

114. Phosphatidylglycerol phosphate phosphatase (periplasm, n-C18:0), EC 3.1.3.27
   H2O + Phosphatidylglycerophosphate (dioctadecanoyl, n-C18:0) -> Phosphatidylglycerol (dioctadecanoyl, n-C18:0) + Phosphate  (periplasm)
   Genes: WP_081146074.1 or WP_081156155.1

115. Phosphatidylglycerol phosphate phosphatase (periplasm, n-C18:1), EC 3.1.3.27
   H2O + Phosphatidylglycerophosphate (dioctadec-11-enoyl, n-C18:1) -> Phosphatidylglycerol (dioctadec-11-enoyl, n-C18:1) + Phosphate  (periplasm)
   Genes: WP_081146074.1 or WP_081156155.1

116. Phospholipase A2 (phosphatidylethanolamine, n-C12:0) (periplasm)
   H2O + Phosphatidylethanolamine (didodecanoyl, n-C12:0) -> 1-Acyl-sn-glycero-3-phosphoethanolamine (n-C12:0) + Dodecanoate (n-C12:0) + H+  (periplasm)

117. Lysophospholipase L1 (2-acylglycerophosphoethanolamine, n-C12:0) (periplasm)
   1-Acyl-sn-glycero-3-phosphoethanolamine (n-C12:0) + H2O -> Dodecanoate (n-C12:0) + Sn-Glycero-3-phosphoethanolamine + H+  (periplasm)
   Genes: WP_081147811.1

118. Phospholipase A2 (phosphatidylethanolamine, n-C14:0) (periplasm)
   H2O + Phosphatidylethanolamine (ditetradecanoyl, n-C14:0) -> 1-Acyl-sn-glycero-3-phosphoethanolamine (n-C14:0) + H+ + Tetradecanoate (n-C14:0)  (periplasm)

119. Lysophospholipase L1 (2-acylglycerophosphoethanolamine, n-C14:0) (periplasm)
   1-Acyl-sn-glycero-3-phosphoethanolamine (n-C14:0) + H2O -> Sn-Glycero-3-phosphoethanolamine + H+ + Tetradecanoate (n-C14:0)  (periplasm)
   Genes: WP_081147811.1

120. Phospholipase A2 (phosphatidylethanolamine, n-C14:1) (periplasm)
   H2O + Phosphatidylethanolamine (ditetradec-7-enoyl, n-C14:1) -> 1-Acyl-sn-glycero-3-phosphoethanolamine (n-C14:1) + H+ + Tetradecenoate (n-C14:1)  (periplasm)

121. Lysophospholipase L1 (2-acylglycerophosphoethanolamine, n-C14:1) (periplasm)
   1-Acyl-sn-glycero-3-phosphoethanolamine (n-C14:1) + H2O -> Sn-Glycero-3-phosphoethanolamine + H+ + Tetradecenoate (n-C14:1)  (periplasm)
   Genes: WP_081147811.1

122. Phospholipase A2 (phosphatidylethanolamine, n-C16:0) (periplasm)
   H2O + Phosphatidylethanolamine (dihexadecanoyl, n-C16:0) -> 1-Acyl-sn-glycero-3-phosphoethanolamine (n-C16:0) + H+ + Hexadecanoate (n-C16:0)  (periplasm)

123. Lysophospholipase L1 (2-acylglycerophosphoethanolamine, n-C16:0) (periplasm)
   1-Acyl-sn-glycero-3-phosphoethanolamine (n-C16:0) + H2O -> Sn-Glycero-3-phosphoethanolamine + H+ + Hexadecanoate (n-C16:0)  (periplasm)
   Genes: WP_081147811.1

124. Phospholipase A2 (phosphatidylethanolamine, n-C16:1) (periplasm)
   H2O + Phosphatidylethanolamine (dihexadec-9enoyl, n-C16:1) -> 1-Acyl-sn-glycero-3-phosphoethanolamine (n-C16:1) + H+ + Hexadecenoate (n-C16:1)  (periplasm)

125. Lysophospholipase L1 (2-acylglycerophosphoethanolamine, n-C16:1) (periplasm)
   1-Acyl-sn-glycero-3-phosphoethanolamine (n-C16:1) + H2O -> Sn-Glycero-3-phosphoethanolamine + H+ + Hexadecenoate (n-C16:1)  (periplasm)
   Genes: WP_081147811.1

126. Phospholipase A2 (phosphatidylethanolamine, n-C18:0) (periplasm)
   H2O + Phosphatidylethanolamine (dioctadecanoyl, n-C18:0) -> 1-Acyl-sn-glycero-3-phosphoethanolamine (n-C18:0) + H+ + Octadecanoate (n-C18:0)  (periplasm)

127. Lysophospholipase L1 (2-acylglycerophosphoethanolamine, n-C18:0) (periplasm)
   1-Acyl-sn-glycero-3-phosphoethanolamine (n-C18:0) + H2O -> Sn-Glycero-3-phosphoethanolamine + H+ + Octadecanoate (n-C18:0)  (periplasm)
   Genes: WP_081147811.1

128. Phospholipase A2 (phosphatidylethanolamine, n-C18:1) (periplasm)
   H2O + Phosphatidylethanolamine (dioctadec-11-enoyl, n-C18:1) -> 1-Acyl-sn-glycero-3-phosphoethanolamine (n-C18:1) + H+ + Octadecenoate (n-C18:1)  (periplasm)

129. Lysophospholipase L1 (2-acylglycerophosphoethanolamine, n-C18:1) (periplasm)
   1-Acyl-sn-glycero-3-phosphoethanolamine (n-C18:1) + H2O -> Sn-Glycero-3-phosphoethanolamine + H+ + Octadecenoate (n-C18:1)  (periplasm)
   Genes: WP_081147811.1

Genes: WP_081148024.1, WP_081155720.1, WP_081153083.1, WP_081155269.1, WP_081147869.1, WP_081156157.1, WP_081145414.1, WP_081155357.1, WP_081146721.1, WP_081144721.1, WP_081147497.1, WP_081152355.1, WP_081144523.1, WP_081145194.1, WP_081145971.1, WP_081148170.1, WP_081147811.1, WP_081148454.1, WP_081146074.1, WP_081156155.1, WP_081146075.1, WP_081144719.1, WP_081147105.1

Subsystem: Glycerophospholipid metabolism